A KEGG organism pathway
Organism: Pantoea dispersa (Prokaryotes > Bacteria > Enterobacteria > Pantoea)
Derived from the reference map by orthology, which does not show that the pathway is active here.
Only part of this genome's gene assignments is listed here.

[Reaction sequence 1]
1. Acetyl-CoA <=> Acetyl phosphate. Acetyl-CoA + Orthophosphate <=> CoA + Acetyl phosphate (R00230, EC 2.3.1.8). Catalysed by phosphate acetyltransferase: pta (KFZ74_06780).
2. Acetyl phosphate <=> Acetate. ATP + Acetate <=> ADP + Acetyl phosphate (R00315, EC 2.7.2.1). Catalysed by acetate kinase: ackA (KFZ74_06785).

[Reaction sequence 2 (genes listed for only part of it)]
1. Acetyl-CoA => Pyruvate. Reaction R01196 or R10866.
2. Pyruvate => Phosphoenolpyruvate. ATP + Pyruvate + H2O <=> AMP + Phosphoenolpyruvate + Orthophosphate (R00199, EC 2.7.9.2). Catalysed by pyruvate, water dikinase: ppsA (KFZ74_11550).
3. Phosphoenolpyruvate => Oxaloacetate. Orthophosphate + Oxaloacetate <=> H2O + Phosphoenolpyruvate + CO2 (R00345, EC 4.1.1.31). Catalysed by phosphoenolpyruvate carboxylase: ppc (KFZ74_00505).
4. Oxaloacetate => (S)-Malate. (S)-Malate + NAD+ <=> Oxaloacetate + NADH + H+ (R00342, EC 1.1.1.37). Catalysed by malate dehydrogenase: mdh (KFZ74_01930).
5. (S)-Malate <=> Fumarate. (S)-Malate <=> Fumarate + H2O (R01082, EC 4.2.1.2). Catalysed by fumarate hydratase, class II: fumC (KFZ74_11145).
6. Fumarate <=> Succinate. Quinone + Succinate <=> Hydroquinone + Fumarate (R02164, EC 1.3.5.1). Catalysed by succinate dehydrogenase flavoprotein subunit: sdhA (KFZ74_14170); succinate dehydrogenase cytochrome b subunit: sdhC (KFZ74_14180); succinate dehydrogenase membrane anchor subunit: sdhD (KFZ74_14175).
7. Succinate => Succinyl-CoA. ATP + Succinate + CoA <=> ADP + Orthophosphate + Succinyl-CoA (R00405, EC 6.2.1.5). Catalysed by succinyl-CoA synthetase alpha subunit: sucD (KFZ74_14145); succinyl-CoA synthetase beta subunit: sucC (KFZ74_14150).
8. Succinyl-CoA => 2-Oxoglutarate. Reaction R01197.
9. 2-Oxoglutarate => Isocitrate. Isocitrate + NADP+ <=> 2-Oxoglutarate + CO2 + NADPH + H+ (R00267, EC 1.1.1.42). Catalysed by isocitrate dehydrogenase: icd (KFZ74_12195).
10. Isocitrate => cis-Aconitate. Isocitrate <=> cis-Aconitate + H2O (R01900, EC 4.2.1.3). Catalysed by aconitate hydratase 2 / 2-methylisocitrate dehydratase: acnB (KFZ74_16415); aconitate hydratase A / 2-methylisocitrate dehydratase: acnA (KFZ74_10035).
11. cis-Aconitate => Citrate. Citrate <=> cis-Aconitate + H2O (R01325, EC 4.2.1.3). Catalysed by aconitate hydratase 2 / 2-methylisocitrate dehydratase: acnB; aconitate hydratase A / 2-methylisocitrate dehydratase: acnA.
12. Citrate => (3S)-Citryl-CoA. Reaction R01322.
13. (3S)-Citryl-CoA => Oxaloacetate + Acetyl-CoA. Reaction R00354.

[Further reactions]
Acetyl-CoA => Malonyl-CoA. ATP + Acetyl-CoA + HCO3- <=> ADP + Orthophosphate + Malonyl-CoA (R00742, EC 6.4.1.2). Catalysed by acetyl-CoA carboxylase, biotin carboxylase subunit: accC (KFZ74_01815); acetyl-CoA carboxylase carboxyl transferase subunit alpha: accA (KFZ74_16110); acetyl-CoA carboxylase carboxyl transferase subunit beta: accD (KFZ74_06660); acetyl-CoA carboxylase biotin carboxyl carrier protein: accB (KFZ74_01820).
10-Formyltetrahydrofolate => 5,10-Methenyltetrahydrofolate. 5,10-Methenyltetrahydrofolate + H2O <=> 10-Formyltetrahydrofolate + H+ (R01655, EC 3.5.4.9). Catalysed by methylenetetrahydrofolate dehydrogenase (NADP+) / methenyltetrahydrofolate cyclohydrolase: folD (KFZ74_14865).
5,10-Methenyltetrahydrofolate => 5,10-Methylenetetrahydrofolate. 5,10-Methylenetetrahydrofolate + NADP+ <=> 5,10-Methenyltetrahydrofolate + NADPH (R01220, EC 1.5.1.5). Catalysed by methylenetetrahydrofolate dehydrogenase (NADP+) / methenyltetrahydrofolate cyclohydrolase: folD.
5,10-Methylenetetrahydrofolate => 5-Methyltetrahydrofolate. 5-Methyltetrahydrofolate + NAD+ <=> 5,10-Methylenetetrahydrofolate + NADH + H+ (R07168, EC 1.5.1.54). Catalysed by methylenetetrahydrofolate reductase (NADH): metF (KFZ74_00500).
Acetate => Acetyl-CoA. ATP + Acetate + CoA <=> AMP + Diphosphate + Acetyl-CoA (R00235, EC 6.2.1.1). Catalysed by acetyl-CoA synthetase: acs (KFZ74_17895).

Name of this pathway: Carbon fixation pathways in prokaryotes - Pantoea dispersa
KEGG pathway pdip00720
Class: Metabolism > Energy metabolism

[Modules complete in this genome]
Phosphate acetyltransferase-acetate kinase pathway, acetyl-CoA => acetate (M00579)
